Thyroid hormone biosynthesis in Odontophorus gujanensis

Class: Hormone biosynthesis. Proteins placed by automatic annotation (unreviewed entries).

Member: NAD(P)H oxidase (H2O2-forming) (EC 1.6.3.1). Genes: Duox2 (ODOGUJ_R04984, A0A7K9YNL3)
  NADPH + O2 + H(+) = H2O2 + NADP(+) [RHEA:11260]
  NADH + O2 + H(+) = H2O2 + NAD(+) [RHEA:11264]
Member: iodide peroxidase (EC 1.11.1.8). Genes: Tpo (ODOGUJ_R02626, A0A7K9YVQ9)
  2 [thyroglobulin]-3,5-diiodo-L-tyrosine + H2O2 = [thyroglobulin]-L-thyroxine + [thyroglobulin]-dehydroalanine + 2 H2O [RHEA:48964]
  [thyroglobulin]-3-iodo-L-tyrosine + [thyroglobulin]-3,5-diiodo-L-tyrosine + H2O2 = [thyroglobulin]-3,3',5-triiodo-L-thyronine + [thyroglobulin]-dehydroalanine + 2 H2O [RHEA:48968]
  [thyroglobulin]-L-tyrosine + iodide + H2O2 + H(+) = [thyroglobulin]-3-iodo-L-tyrosine + 2 H2O [RHEA:48956]
  2 iodide + H2O2 + 2 H(+) = diiodine + 2 H2O [RHEA:23336]
  [thyroglobulin]-3-iodo-L-tyrosine + iodide + H2O2 + H(+) = [thyroglobulin]-3,5-diiodo-L-tyrosine + 2 H2O [RHEA:48960]
